# Cell wall organisation > cutin and suberin > cuticular lipid formation

Organism: Chenopodium quinoa
Source: MapMan bin assignment (PLAZA 5.0)

Cell wall organisation > cutin and suberin > cuticular lipid formation > fatty acyl omega-hydroxylase (CYP86A) (6):
LOC110714053, LOC110731547, LOC110683428, AUR62017187, AUR62010695, LOC110688292

Cell wall organisation > cutin and suberin > cuticular lipid formation > fatty acyl in-chain hydroxylase (2):
- LOC110710217 (cytochrome P450 77A2-like)
- LOC110712549 (cytochrome P450 77A2-like)

Cell wall organisation > cutin and suberin > cuticular lipid formation > very-long-chain fatty acyl omega-hydroxylase (CYP86B) (2):
AUR62032987, LOC110702083

Cell wall organisation > cutin and suberin > cuticular lipid formation > omega-hydroxy fatty acyl dehydrogenase (3):
AUR62038136, AUR62009824, LOC110684315

Cell wall organisation > cutin and suberin > cuticular lipid formation > monoacylglyceryl ester monomer biosynthesis (4):
- AUR62012122
- LOC110714494 (glycerol-3-phosphate 2-O-acyltransferase 4-like)
- LOC110722317 (glycerol-3-phosphate acyltransferase 7-like)
- LOC110731545 (glycerol-3-phosphate 2-O-acyltransferase 4-like)

Cell wall organisation > cutin and suberin > cuticular lipid formation > acyl-reduction pathway (19):
LOC110714505, LOC110696624, LOC110725144, AUR62031347, LOC110696622, LOC110684487, LOC110716708, LOC110714120, AUR62019390, LOC110696625, LOC110684270, LOC110715077, LOC110725142, LOC110739444, AUR62031352, LOC110725587, AUR62009787, LOC110689623, AUR62019391

Cell wall organisation > cutin and suberin > cuticular lipid formation > alkane-forming pathway (20):
- LOC110738869 (cytochrome b5-like)
- LOC110721932 (protein ECERIFERUM 3-like)
- LOC110700018 (NADH--cytochrome b5 reductase 1-like)
- LOC110720452 (protein ECERIFERUM 1-like)
- LOC110721671 (cytochrome b5-like)
- LOC110721593 (protein ECERIFERUM 1-like)
- LOC110714171 (cytochrome b5-like)
- AUR62006039
- AUR62039755
- LOC110731844 (cytochrome b5, seed isoform-like)
- AUR62013803
- LOC110720450 (protein ECERIFERUM 1-like)
- LOC110739445 (protein ECERIFERUM 1-like)
- LOC110686095 (cytochrome b5-like)
- LOC110688216 (NADH--cytochrome b5 reductase 1-like)
- AUR62023353
- AUR62013805
- LOC110728124 (cytochrome b5, seed isoform-like)
- LOC110731705 (cytochrome b5-like)
- AUR62036515

Identifier: 21.9.1
Parent bin: Cell wall organisation > cutin and suberin
Child terms with annotated genes: Cell wall organisation > cutin and suberin > cuticular lipid formation > fatty acyl omega-hydroxylase (CYP86A) (6); Cell wall organisation > cutin and suberin > cuticular lipid formation > fatty acyl in-chain hydroxylase (2); Cell wall organisation > cutin and suberin > cuticular lipid formation > very-long-chain fatty acyl omega-hydroxylase (CYP86B) (2); Cell wall organisation > cutin and suberin > cuticular lipid formation > omega-hydroxy fatty acyl dehydrogenase (3); Cell wall organisation > cutin and suberin > cuticular lipid formation > monoacylglyceryl ester monomer biosynthesis (4); Cell wall organisation > cutin and suberin > cuticular lipid formation > acyl-reduction pathway (19); Cell wall organisation > cutin and suberin > cuticular lipid formation > alkane-forming pathway (20)
